Organism: Paecilomyces variotii. Proteins placed by automatic annotation (unreviewed entries).

Other members. Genes: C8Q69DRAFT_423076 (A0A443HJU6), C8Q69DRAFT_469409 (A0A443HTZ8)

Pathway: protein neddylation (protein modification) in Paecilomyces variotii.
